Glycine cleavage in Marinomonas algicola SM1966

Genome GCF_014805825.1 (Gammaproteobacteria); 5 of 5 orthologous groups present.

- GcvP1, Glycine cleavage system protein P (pyridoxal-binding), N-terminal domain (COG0403; EC 1.4.4.2): IEZ33_RS09855 (WP_191603463.1, 958 aa)
  N(6)-[(R)-lipoyl]-L-lysyl-[glycine-cleavage complex H protein] + glycine + H(+) = N(6)-[(R)-S(8)-aminomethyldihydrolipoyl]-L-lysyl-[glycine-cleavage complex H protein] + CO2
- GcvP2, Glycine cleavage system protein P (pyridoxal-binding), C-terminal domain (COG1003; EC 1.4.4.2): IEZ33_RS09855 (WP_191603463.1, 958 aa)
  N(6)-[(R)-lipoyl]-L-lysyl-[glycine-cleavage complex H protein] + glycine + H(+) = N(6)-[(R)-S(8)-aminomethyldihydrolipoyl]-L-lysyl-[glycine-cleavage complex H protein] + CO2
- GcvT, Glycine cleavage system protein T (aminomethyltransferase) (COG0404; EC 2.1.2.10): IEZ33_RS00285 (WP_191601767.1, 1006 aa), IEZ33_RS05365 (WP_206696909.1, 972 aa), IEZ33_RS09840 (WP_191603460.1, 364 aa)
  N(6)-[(R)-S(8)-aminomethyldihydrolipoyl]-L-lysyl-[protein] + (6S)-5,6,7,8-tetrahydrofolate = N(6)-[(R)-dihydrolipoyl]-L-lysyl-[protein] + (6R)-5,10-methylene-5,6,7,8-tetrahydrofolate + NH4(+)
- GcvH, Glycine cleavage system protein H (lipoate-binding) (COG0509): IEZ33_RS09850 (WP_191603462.1, 127 aa)
- Lpd, Dihydrolipoyl dehydrogenase (COG1249; EC 1.8.1.4): IEZ33_RS03525 (WP_191602343.1, 473 aa), IEZ33_RS06235 (WP_191602829.1, 464 aa), IEZ33_RS08245 (WP_191603182.1, 481 aa), IEZ33_RS11640 (WP_191600224.1, 718 aa), IEZ33_RS11910 (WP_191600276.1, 457 aa), IEZ33_RS11945 (WP_191600282.1, 479 aa), IEZ33_RS20050 (WP_191603795.1, 479 aa)
  N(6)-[(R)-dihydrolipoyl]-L-lysyl-[protein] + NAD(+) = N(6)-[(R)-lipoyl]-L-lysyl-[protein] + NADH + H(+)
